Organism: Natronorubrum sediminis. Proteins placed by automatic annotation (unreviewed entries).

Member: 7,8-didemethyl-8-hydroxy-5-deazariboflavin synthase (EC 4.3.1.32). Genes: cofG (SAMN04487967_2671, A0A1H6G099)
  5-amino-5-(4-hydroxybenzyl)-6-(D-ribitylimino)-5,6-dihydrouracil + S-adenosyl-L-methionine = 7,8-didemethyl-8-hydroxy-5-deazariboflavin + 5'-deoxyadenosine + L-methionine + NH4(+) + H(+) [RHEA:55204]

Pathway: coenzyme F0 biosynthesis (cofactor biosynthesis) in Natronorubrum sediminis.
